Carbon fixation in photosynthetic organisms - Butyrivibrio hungatei
KEGG pathway bhu00710
Organism: Butyrivibrio hungatei (Prokaryotes > Bacteria > Clostridia > Butyrivibrio)
Projected from a reference pathway through KEGG orthologs, so not all of it need apply to this organism.
Class: Metabolism > Energy metabolism

[Reductive pentose phosphate cycle (Calvin cycle) (module M00165, partly present)]
(1) CO2 + D-Ribulose 1,5-bisphosphate => 3-Phospho-D-glycerate. Reaction R00024. No gene is listed for this step.
(2) 3-Phospho-D-glycerate => 3-Phospho-D-glyceroyl phosphate. ATP + 3-Phospho-D-glycerate <=> ADP + 3-Phospho-D-glyceroyl phosphate (R01512, EC 2.7.2.3). Catalysed by phosphoglycerate kinase: bhn_I1851.
(3) 3-Phospho-D-glyceroyl phosphate => D-Glyceraldehyde 3-phosphate. D-Glyceraldehyde 3-phosphate + Orthophosphate + NAD+ <=> 3-Phospho-D-glyceroyl phosphate + NADH + H+ (R01061, EC 1.2.1.12). Catalysed by glyceraldehyde 3-phosphate dehydrogenase (phosphorylating): bhn_I1852.
(4) D-Glyceraldehyde 3-phosphate <=> Glycerone phosphate (R01015, EC 5.3.1.1). Catalysed by triosephosphate isomerase (TIM): bhn_I1850.
(5) D-Glyceraldehyde 3-phosphate + Glycerone phosphate => D-Fructose 1,6-bisphosphate. D-Fructose 1,6-bisphosphate <=> Glycerone phosphate + D-Glyceraldehyde 3-phosphate (R01068, EC 4.1.2.13). Catalysed by fructose-bisphosphate aldolase, class II: bhn_I2701.
(6) D-Fructose 1,6-bisphosphate => D-Fructose 6-phosphate. Reaction R00762. No gene is listed for this step.
(7) D-Fructose 6-phosphate + D-Glyceraldehyde 3-phosphate <=> D-Erythrose 4-phosphate + D-Xylulose 5-phosphate (R01067, EC 2.2.1.1). Catalysed by transketolase: bhn_I2635, bhn_I2636.
(8) D-Erythrose 4-phosphate + Glycerone phosphate => Sedoheptulose 1,7-bisphosphate. Sedoheptulose 1,7-bisphosphate <=> Glycerone phosphate + D-Erythrose 4-phosphate (R01829, EC 4.1.2.13). Catalysed by fructose-bisphosphate aldolase, class II: bhn_I2701.
(9) From the product of step 7: D-Erythrose 4-phosphate + D-Fructose 6-phosphate => Sedoheptulose 7-phosphate + D-Glyceraldehyde 3-phosphate. Sedoheptulose 7-phosphate + D-Glyceraldehyde 3-phosphate <=> D-Erythrose 4-phosphate + D-Fructose 6-phosphate (R08575, EC 2.2.1.2). Catalysed by transaldolase: bhn_I1299.
(10) From the product of step 8: Sedoheptulose 1,7-bisphosphate => Sedoheptulose 7-phosphate. Reaction R01845. No gene is listed for this step.
(11) Sedoheptulose 7-phosphate + D-Glyceraldehyde 3-phosphate <=> D-Ribose 5-phosphate + D-Xylulose 5-phosphate (R01641, EC 2.2.1.1). Catalysed by transketolase: bhn_I2635, bhn_I2636.
(12) D-Ribose 5-phosphate <=> D-Ribulose 5-phosphate (R01056, EC 5.3.1.6). Catalysed by ribose 5-phosphate isomerase B: bhn_I2524, bhn_I0374.
(13) From the product of step 11: D-Xylulose 5-phosphate => D-Ribulose 5-phosphate. D-Ribulose 5-phosphate <=> D-Xylulose 5-phosphate (R01529, EC 5.1.3.1). Catalysed by ribulose-phosphate 3-epimerase: bhn_I2634.
(14) D-Ribulose 5-phosphate => D-Ribulose 1,5-bisphosphate. Reaction R01523. No gene is listed for this step.

[Further reactions]
* Pyruvate => Phosphoenolpyruvate. ATP + Pyruvate + Orthophosphate <=> AMP + Phosphoenolpyruvate + Diphosphate (R00206, EC 2.7.9.1). Catalysed by pyruvate, orthophosphate dikinase: bhn_I1589.
* Oxaloacetate => Phosphoenolpyruvate. ATP + Oxaloacetate <=> ADP + Phosphoenolpyruvate + CO2 (R00341, EC 4.1.1.49). Catalysed by phosphoenolpyruvate carboxykinase (ATP): bhn_I0083.
